MapMan bin: Cell cycle organisation > mitosis and meiosis > meiotic recombination > meiotic double strand break initiation > accessory protein (DFO)
Species: Secale cereale
Database: MapMan bin assignment (PLAZA 5.0)
Identifier: 13.3.5.2.5
Parent bin: Cell cycle organisation > mitosis and meiosis > meiotic recombination > meiotic double strand break initiation

Genes assigned to this bin (1):
- GWHGASIY025545
